A KEGG organism pathway
Organism: Dechloromonas sp. HYN0024 (Prokaryotes > Bacteria > Betaproteobacteria > Dechloromonas)
The steps and any description are KEGG's general ones. This genome's genes are matched to them by orthology.

Reactions
* Acetyl-CoA <=> Acetoacetyl-CoA. 2 Acetyl-CoA <=> CoA + Acetoacetyl-CoA (R00238, EC 2.3.1.9). Catalysed by acetyl-CoA C-acetyltransferase: HYN24_00515, HYN24_03070, HYN24_04975, HYN24_05785.
* (S)-3-Hydroxy-3-methylglutaryl-CoA => Acetoacetate + Acetyl-CoA. (S)-3-Hydroxy-3-methylglutaryl-CoA <=> Acetyl-CoA + Acetoacetate (R01360, EC 4.1.3.4). Catalysed by hydroxymethylglutaryl-CoA lyase: HYN24_00460.
* Succinate semialdehyde => Succinate. Succinate semialdehyde + NAD+ + H2O <=> Succinate + NADH + H+ (R00713, EC 1.2.1.16). Catalysed by succinate-semialdehyde dehydrogenase / glutarate-semialdehyde dehydrogenase: HYN24_13885.
* Succinate semialdehyde => Succinate. Succinate semialdehyde + NADP+ + H2O <=> Succinate + NADPH + H+ (R00714, EC 1.2.1.16, 1.2.1.79). Catalysed by succinate-semialdehyde dehydrogenase / glutarate-semialdehyde dehydrogenase: HYN24_13885.
* Acetoacetate => Acetoacetyl-CoA. ATP + Acetoacetate + CoA <=> AMP + Diphosphate + Acetoacetyl-CoA (R01357, EC 6.2.1.16). Catalysed by acetoacetyl-CoA synthetase: HYN24_00890.
* Succinate <=> Fumarate. Quinone + Succinate <=> Hydroquinone + Fumarate (R02164, EC 1.3.5.1). Catalysed by succinate dehydrogenase flavoprotein subunit: sdhA (HYN24_09610); succinate dehydrogenase iron-sulfur subunit: HYN24_09605; succinate dehydrogenase cytochrome b subunit: sdhC (HYN24_09620); succinate dehydrogenase membrane anchor subunit: sdhD (HYN24_09615).
* Pyruvate => (S)-2-Acetolactate. (S)-2-Acetolactate + CO2 <=> 2 Pyruvate (R00226, EC 2.2.1.6). Catalysed by acetolactate synthase I/II/III large subunit: ilvB (HYN24_04695), HYN24_09310; acetolactate synthase I/III small subunit: HYN24_04700, HYN24_09315.
* Pyruvate => Acetyl-CoA. 2 Reduced ferredoxin + Acetyl-CoA + CO2 + 2 H+ <=> 2 Oxidized ferredoxin + Pyruvate + CoA (R01196, EC 1.2.7.1). Catalysed by pyruvate-ferredoxin/flavodoxin oxidoreductase: nifJ (HYN24_06180).
* Butanal => Butanoyl-CoA. Butanal + CoA + NAD+ <=> Butanoyl-CoA + NADH + H+ (R01172, EC 1.2.1.10, 1.2.1.87). Catalysed by acetaldehyde/propanal dehydrogenase: HYN24_14115, HYN24_14205.
* Butanoyl-CoA => Crotonoyl-CoA. Butanoyl-CoA + FAD <=> FADH2 + Crotonoyl-CoA (R01175, EC 1.3.8.1). Catalysed by butyryl-CoA dehydrogenase: HYN24_00505.
* Crotonoyl-CoA <=> (S)-3-Hydroxybutanoyl-CoA. (S)-3-Hydroxybutanoyl-CoA <=> Crotonoyl-CoA + H2O (R03026, EC 4.2.1.17). Catalysed by enoyl-CoA hydratase: HYN24_00885; 3-hydroxyacyl-CoA dehydrogenase / enoyl-CoA hydratase / 3-hydroxybutyryl-CoA epimerase: HYN24_05790.
* (S)-3-Hydroxybutanoyl-CoA <=> Acetoacetyl-CoA. (S)-3-Hydroxybutanoyl-CoA + NAD+ <=> Acetoacetyl-CoA + NADH + H+ (R01975, EC 1.1.1.35). Catalysed by 3-hydroxyacyl-CoA dehydrogenase / enoyl-CoA hydratase / 3-hydroxybutyryl-CoA epimerase: HYN24_05790; 3-hydroxyacyl-CoA dehydrogenase: HYN24_05800.
* (S)-3-Hydroxybutanoyl-CoA <=> (R)-3-Hydroxybutanoyl-CoA (R03276, EC 5.1.2.3). Catalysed by 3-hydroxyacyl-CoA dehydrogenase / enoyl-CoA hydratase / 3-hydroxybutyryl-CoA epimerase: HYN24_05790.
* (R)-3-Hydroxybutanoyl-CoA <=> Acetoacetyl-CoA. (R)-3-Hydroxybutanoyl-CoA + NADP+ <=> Acetoacetyl-CoA + NADPH + H+ (R01977, EC 1.1.1.36). Catalysed by acetoacetyl-CoA reductase: HYN24_07570, phbB (HYN24_09355), phbB (HYN24_09360).
* (R)-3-Hydroxybutanoyl-CoA <=> Crotonoyl-CoA. (R)-3-Hydroxybutanoyl-CoA <=> Crotonoyl-CoA + H2O (R03027, EC 4.2.1.55). Catalysed by 3-hydroxybutyryl-CoA dehydratase: HYN24_12655.
* (R)-3-Hydroxybutanoyl-CoA <=> Poly-beta-hydroxybutyrate. n (R)-3-Hydroxybutanoyl-CoA <=> Poly-beta-hydroxybutyrate + n CoA (R04254, EC 2.3.1.304). Catalysed by poly[(R)-3-hydroxyalkanoate] polymerase subunit PhaC: phaC (HYN24_00545), phaC (HYN24_09365), HYN24_11040.

Other genes on the map
* HYN24_03065: CoA transferase subunit
* HYN24_03060: CoA transferase subunit

The pathway described above: Butanoate metabolism - Dechloromonas sp. HYN0024
KEGG pathway dey00650
Class: Metabolism > Carbohydrate metabolism
